A KEGG organism pathway
Organism: Bythopirellula goksoeyrii (Prokaryotes > Bacteria > Planctomycetota > Bythopirellula)
The steps and any description are KEGG's general ones. This genome's genes are matched to them by orthology.

## Interactions and regulation (reference wiring, genes placed by orthology)
Key: -> activation, -| inhibition, => induced expression, =| repressed expression, --- binding, -+- dissociation, ..> indirect effect, -/- lost interaction, ... state change.
yvqK -> Cob(II)alamin (binding/association)
Cobamide coenzyme -> mutB/mutA
Cobamide coenzyme --- argK
argK --- mutB/mutA

## Genes
yvqK (Pr1d_46380): Cob(I)yrinic acid a,c-diamide adenosyltransferase [K00798; EC 2.5.1.17]
argK (Pr1d_10710): putative GTPase ArgK [K07588; EC 3.6.5.-]
mutB (Pr1d_10720): Methylmalonyl-CoA mutase large subunit [K01847; EC 5.4.99.2]
mutA (Pr1d_10730): Methylmalonyl-CoA mutase small subunit [K01847; EC 5.4.99.2]
metH (Pr1d_23470): Methionine synthase [K00548; EC 2.1.1.13]

The pathway described above: Cobalamin transport and metabolism - Bythopirellula goksoeyrii
KEGG pathway bgok04980
Class: Organismal Systems > Digestive system
